A KEGG organism pathway
Organism: Frigoriglobus tundricola (Prokaryotes > Bacteria > Planctomycetota > Frigoriglobus)
The steps and any description are KEGG's general ones. This genome's genes are matched to them by orthology.

[Reaction sequence 1 (genes listed for only part of it)]
Step 1: Malonyl-[acyl-carrier protein] => Malonyl-[acp] methyl ester. Reaction R09543. No gene is listed for this step.
Step 2: Malonyl-[acp] methyl ester => 3-Ketoglutaryl-[acp] methyl ester. Malonyl-[acp] methyl ester + Malonyl-[acyl-carrier protein] <=> 3-Ketoglutaryl-[acp] methyl ester + CO2 + Acyl-carrier protein (R10115, EC 2.3.1.179). Catalysed by 3-oxoacyl-[acyl-carrier-protein] synthase II: FTUN_2994, FTUN_3663, FTUN_3664, FTUN_6399, FTUN_8575.
Step 3: 3-Ketoglutaryl-[acp] methyl ester => 3-Hydroxyglutaryl-[acp] methyl ester. 3-Ketoglutaryl-[acp] methyl ester + NADPH + H+ <=> 3-Hydroxyglutaryl-[acp] methyl ester + NADP+ (R10116, EC 1.1.1.100). Catalysed by 3-oxoacyl-[acyl-carrier protein] reductase: FTUN_2707, FTUN_3659, FTUN_4204, FTUN_4473, FTUN_4861, FTUN_6329, FTUN_6905.
Step 4: 3-Hydroxyglutaryl-[acp] methyl ester => Enoylglutaryl-[acp] methyl ester. 3-Hydroxyglutaryl-[acp] methyl ester <=> Enoylglutaryl-[acp] methyl ester + H2O (R10117, EC 4.2.1.59). Catalysed by 3-hydroxyacyl-[acyl-carrier-protein] dehydratase: FTUN_3658, FTUN_3661, FTUN_5903.
Step 5: Enoylglutaryl-[acp] methyl ester => Glutaryl-[acp] methyl ester. Enoylglutaryl-[acp] methyl ester + NADPH + H+ <=> Glutaryl-[acp] methyl ester + NADP+ (R10118, EC 1.3.1.10). Catalysed by enoyl-[acyl-carrier protein] reductase I: FTUN_3602.
Step 6: Glutaryl-[acp] methyl ester => 3-Ketopimeloyl-[acp] methyl ester. Glutaryl-[acp] methyl ester + Malonyl-[acyl-carrier protein] <=> 3-Ketopimeloyl-[acp] methyl ester + CO2 + Acyl-carrier protein (R10119, EC 2.3.1.179). Catalysed by 3-oxoacyl-[acyl-carrier-protein] synthase II: FTUN_2994, FTUN_3663, FTUN_3664, FTUN_6399, FTUN_8575.
Step 7: 3-Ketopimeloyl-[acp] methyl ester => 3-Hydroxypimeloyl-[acp] methyl ester. 3-Ketopimeloyl-[acp] methyl ester + NADPH + H+ <=> 3-Hydroxypimeloyl-[acp] methyl ester + NADP+ (R10120, EC 1.1.1.100). Catalysed by 3-oxoacyl-[acyl-carrier protein] reductase: FTUN_2707, FTUN_3659, FTUN_4204, FTUN_4473, FTUN_4861, FTUN_6329, FTUN_6905.
Step 8: 3-Hydroxypimeloyl-[acp] methyl ester => Enoylpimeloyl-[acp] methyl ester. 3-Hydroxypimeloyl-[acp] methyl ester <=> Enoylpimeloyl-[acp] methyl ester + H2O (R10121, EC 4.2.1.59). Catalysed by 3-hydroxyacyl-[acyl-carrier-protein] dehydratase: FTUN_3658, FTUN_3661, FTUN_5903.
Step 9: Enoylpimeloyl-[acp] methyl ester => Pimeloyl-[acyl-carrier protein] methyl ester. Enoylpimeloyl-[acp] methyl ester + NADPH + H+ <=> Pimeloyl-[acyl-carrier protein] methyl ester + NADP+ (R10122, EC 1.3.1.10). Catalysed by enoyl-[acyl-carrier protein] reductase I: FTUN_3602.
Step 10: Pimeloyl-[acyl-carrier protein] methyl ester => Pimeloyl-[acyl-carrier protein]. Reaction R09725. No gene is listed for this step.

[Reaction sequence 2 (genes listed for only part of it)]
Step 1: Pimeloyl-[acyl-carrier protein] => 8-Amino-7-oxononanoate. Pimeloyl-[acyl-carrier protein] + L-Alanine <=> 8-Amino-7-oxononanoate + Acyl-carrier protein + CO2 (R10124, EC 2.3.1.47). Catalysed by 8-amino-7-oxononanoate synthase: FTUN_2903, FTUN_0825.
Step 2: New starting compound: Pimeloyl-CoA => 8-Amino-7-oxononanoate. Pimeloyl-CoA + L-Alanine <=> 8-Amino-7-oxononanoate + CoA + CO2 (R03210, EC 2.3.1.47). Catalysed by 8-amino-7-oxononanoate synthase: FTUN_2903, FTUN_0825.
Step 3: 8-Amino-7-oxononanoate => 7,8-Diaminononanoate. S-Adenosyl-L-methionine + 8-Amino-7-oxononanoate <=> S-Adenosyl-4-methylthio-2-oxobutanoate + 7,8-Diaminononanoate (R03231, EC 2.6.1.62). Catalysed by adenosylmethionine---8-amino-7-oxononanoate aminotransferase: FTUN_0826.
Step 4: 7,8-Diaminononanoate => Dethiobiotin. Reaction R03182. No gene is listed for this step.
Step 5: Dethiobiotin => Biotin. Dethiobiotin + Sulfur donor + 2 S-Adenosyl-L-methionine + 2 e- + 2 H+ <=> Biotin + 2 L-Methionine + 2 5'-Deoxyadenosine (R01078, EC 2.8.1.6). Catalysed by biotin synthase: FTUN_0824.

[Further reactions]
Biotin => Biotinyl-5'-AMP. ATP + Biotin <=> Diphosphate + Biotinyl-5'-AMP (R01074, EC 6.3.4.15). Catalysed by BirA family transcriptional regulator, biotin operon repressor / biotin---[acetyl-CoA-carboxylase] ligase: FTUN_6974.
Biotinyl-5'-AMP => Holo-[carboxylase]. Biotinyl-5'-AMP + Apo-[carboxylase] <=> AMP + Holo-[carboxylase] (R05145, EC 6.3.4.15). Catalysed by BirA family transcriptional regulator, biotin operon repressor / biotin---[acetyl-CoA-carboxylase] ligase: FTUN_6974.

This pathway is Biotin metabolism - Frigoriglobus tundricola.
KEGG pathway ftj00780
Class: Metabolism > Metabolism of cofactors and vitamins
